Organism: Secale cereale
Source: MapMan bin assignment (PLAZA 5.0)

Component (3):
GWHGASIY017461, GWHGASIY017463, GWHGASIY039031

MapMan bin: External stimuli response > pathogen > pattern-triggered immunity (PTI) network > fungal elicitor response > CERK1-LYK5 chitin receptor complex
Identifier: 26.9.1.2.1
Parent bin: External stimuli response > pathogen > pattern-triggered immunity (PTI) network > fungal elicitor response
Child terms with annotated genes: External stimuli response > pathogen > pattern-triggered immunity (PTI) network > fungal elicitor response > CERK1-LYK5 chitin receptor complex > component CERK1 (3)
